Organism: Bifidobacterium boum. Proteins placed by automatic annotation (unreviewed entries).

Sub-pathway: L-isoleucine from 2-oxobutanoate
Step 1 of 4: acetolactate synthase (EC 2.2.1.6). Genes: BBOU_0871 (A0A086ZLC5), BBOU_0872 (A0A086ZLC6)
  2 pyruvate + H(+) = (2S)-2-acetolactate + CO2 [RHEA:25249]
Step 2 of 4: ketol-acid reductoisomerase (NADP(+)) (EC 1.1.1.86); ketol-acid reductoisomerase [NAD(P)(+)] (EC 1.1.1.383). Genes: ilvC (BBOU_1077, A0A086ZKQ5)
  (2R)-2,3-dihydroxy-3-methylbutanoate + NADP(+) = (2S)-2-acetolactate + NADPH + H(+) [RHEA:22068]
  (2R,3R)-2,3-dihydroxy-3-methylpentanoate + NADP(+) = (S)-2-ethyl-2-hydroxy-3-oxobutanoate + NADPH + H(+) [RHEA:13493]
Step 3 of 4: dihydroxy-acid dehydratase (EC 4.2.1.9). Genes: ilvD (BBOU_1264, A0A086ZI27)
  (2R,3R)-2,3-dihydroxy-3-methylpentanoate = (S)-3-methyl-2-oxopentanoate + H2O [RHEA:27694]
  (2R)-2,3-dihydroxy-3-methylbutanoate = 3-methyl-2-oxobutanoate + H2O [RHEA:24809]
Step 4 of 4: branched-chain-amino-acid transaminase (EC 2.6.1.42). Genes: BBOU_0111 (A0A086ZRU8)
  L-leucine + 2-oxoglutarate = 4-methyl-2-oxopentanoate + L-glutamate [RHEA:18321]
  L-valine + 2-oxoglutarate = 3-methyl-2-oxobutanoate + L-glutamate [RHEA:24813]
  L-isoleucine + 2-oxoglutarate = (S)-3-methyl-2-oxopentanoate + L-glutamate [RHEA:24801]

Pathway: L-isoleucine biosynthesis (amino-acid biosynthesis) in Bifidobacterium boum.
